Organism: Chitinophaga agri H33E-04, genome GCF_010093065.1 (Bacteroidota); 11 of 18 orthologous groups of one pathway present.

- Pgi, Glucose-6-phosphate isomerase (COG0166; EC 5.3.1.9): GWR21_RS08085 (WP_162331241.1, 550 aa)
  alpha-D-glucose 6-phosphate = beta-D-fructose 6-phosphate
- PfkA, 6-phosphofructokinase, ATP- or PPi-dependent (COG0205; EC 2.7.1.11;EC 2.7.1.90): GWR21_RS26895 (WP_162334802.1, 326 aa)
  beta-D-fructose 6-phosphate + ATP = beta-D-fructose 1,6-bisphosphate + ADP + H(+); beta-D-fructose 6-phosphate + diphosphate = beta-D-fructose 1,6-bisphosphate + phosphate + H(+)
- RbsK, 6-phosphofructokinase, ribokinase family (COG0524; EC 2.7.1.11): GWR21_RS07150 (WP_162331062.1, 297 aa), GWR21_RS13530 (WP_162332261.1, 332 aa), GWR21_RS18375 (WP_162333157.1, 308 aa), GWR21_RS18460 (WP_162333173.1, 299 aa)
  beta-D-fructose 6-phosphate + ATP = beta-D-fructose 1,6-bisphosphate + ADP + H(+)
- Fba, Fructose bisphosphate aldolase, class II (COG0191; EC 4.1.2.13): GWR21_RS05140 (WP_162330699.1, 355 aa)
  beta-D-fructose 1,6-bisphosphate = D-glyceraldehyde 3-phosphate + dihydroxyacetone phosphate
- FbaB, Fructose bisphosphate aldolase, class IA (COG1830; EC 4.1.2.13): GWR21_RS26325 (WP_162334693.1, 357 aa)
  beta-D-fructose 1,6-bisphosphate = D-glyceraldehyde 3-phosphate + dihydroxyacetone phosphate
- TpiA, Triosephosphate isomerase (COG0149; EC 5.3.1.1): GWR21_RS10810 (WP_162331757.1, 253 aa)
  D-glyceraldehyde 3-phosphate = dihydroxyacetone phosphate
- GapA, Glyceraldehyde-3-phosphate dehydrogenase (COG0057; EC 1.2.1.12): GWR21_RS08170 (WP_162331257.1, 335 aa), GWR21_RS22395 (WP_012789070.1, 338 aa)
  D-glyceraldehyde 3-phosphate + phosphate + NAD(+) = (2R)-3-phospho-glyceroyl phosphate + NADH + H(+)
- Pgk, 3-phosphoglycerate kinase (COG0126; EC 2.7.2.3): GWR21_RS22400 (WP_162333901.1, 398 aa)
  (2R)-3-phosphoglycerate + ATP = (2R)-3-phospho-glyceroyl phosphate + ADP
- GpmI, Phosphoglycerate mutase, BPG-independent (COG0696; EC 5.4.2.12): GWR21_RS18035 (WP_162333096.1, 507 aa)
  (2R)-2-phosphoglycerate = (2R)-3-phosphoglycerate
- Eno, Enolase (COG0148; EC 4.2.1.11): GWR21_RS21405 (WP_162333718.1, 430 aa)
  (2R)-2-phosphoglycerate = phosphoenolpyruvate + H2O
- PykF, Pyruvate kinase (COG0469; EC 2.7.1.40): GWR21_RS26890 (WP_202928995.1, 496 aa)
  pyruvate + ATP = phosphoenolpyruvate + ADP + H(+)
Not found in this genome: Glk (COG0837), Hxk (COG5026), OxdD (COG2140), Pfk2 (COG4809), Fba1 (COG3588), GpmA (COG0588), ApgM (COG3635)

Pathway or system: Glycolysis.
